Histidine metabolism in Pseudomonas fragi NBRC 3458
Subsystem of AGORA2 Pseudomonas fragi NBRC 3458, a genome-scale metabolic model of Pseudomonas fragi NBRC 3458, version 2.01. It holds 18 reactions and 26 genes.
Reactions are grouped by the subsystem they have in other AGORA2 strains.

1. ATP phosphoribosyltransferase, EC 2.4.2.17
   ATP + 5-Phospho-alpha-D-ribose 1-diphosphate => Diphosphate + 1-(5-Phosphoribosyl)-ATP  (cytoplasm)
   Genes: PFR01S_RS11285 or (unknown gene and PFR01S_RS01410)
   MetaNetX MNXR68424

2. phosphoribosyl-ATP pyrophosphatase, EC 3.6.1.31
   Water + 1-(5-Phosphoribosyl)-ATP => proton + Diphosphate + 1-(5-Phosphoribosyl)-AMP  (cytoplasm)
   Genes: PFR01S_RS00680 and PFR01S_RS00685
   MetaNetX MNXR4426

3. phosphoribosyl-AMP cyclohydrolase, EC 3.5.4.19
   Water + 1-(5-Phosphoribosyl)-AMP => 1-(5-Phosphoribosyl)-5-[(5-phosphoribosylamino)methylideneamino]imidazole-4-carboxamide  (cytoplasm)
   Genes: PFR01S_RS00685 and PFR01S_RS00680
   MetaNetX MNXR4424

4. 1-(5-phosphoribosyl)-5-[(5-phosphoribosylamino)methylideneamino)imidazole-4-carboxamide isomerase, EC 5.3.1.16
   1-(5-Phosphoribosyl)-5-[(5-phosphoribosylamino)methylideneamino]imidazole-4-carboxamide <=> 5-[(5-phospho-1-deoxyribulos-1-ylamino)methylideneamino]-1-(5-phosphoribosyl)imidazole-4-carboxamide  (cytoplasm)
   Genes: PFR01S_RS00375
   MetaNetX MNXR4439

5. Imidazole-glycerol-3-phosphate synthase, EC 2.4.2.-
   L-glutamine + 5-[(5-phospho-1-deoxyribulos-1-ylamino)methylideneamino]-1-(5-phosphoribosyl)imidazole-4-carboxamide => 5-Amino-1-(5-Phospho-D-ribosyl)imidazole-4-carboxamide + D-erythro-1-(Imidazol-4-yl)glycerol 3-phosphate + L-glutamate + proton  (cytoplasm)
   Genes: PFR01S_RS00380 and PFR01S_RS00365
   MetaNetX MNXR31741

6. imidazoleglycerol-phosphate dehydratase, EC 4.2.1.19
   D-erythro-1-(Imidazol-4-yl)glycerol 3-phosphate => Water + 3-(Imidazol-4-yl)-2-oxopropyl phosphate  (cytoplasm)
   Genes: PFR01S_RS00360
   MetaNetX MNXR3090

7. Histidinol-phosphate aminotransferase (EC 2.6.1.9)
   2-Oxoglutarate + L-Histidinol phosphate <=> L-glutamate + 3-(Imidazol-4-yl)-2-oxopropyl phosphate  (cytoplasm)
   Genes: PFR01S_RS11275 and PFR01S_RS17020
   MetaNetX MNXR31722

8. Nforglu[c] amidohydrolase, EC 3.5.1.68
   Water + N-Formyl-L-glutamate <=> Formate + L-glutamate  (cytoplasm)
   Genes: PFR01S_RS00615
   MetaNetX MNXR31971

9. histidinol-phosphatase, EC 3.1.3.15
   Water + L-Histidinol phosphate => L-Histidinol + hydrogenphosphate  (cytoplasm)
   Genes: PFR01S_RS08520
   MetaNetX MNXR2969

10. L-histidinol:NAD+ oxidoreductase
   L-Histidinol + Nicotinamide adenine dinucleotide <=> proton + L-Histidinal + Nicotinamide adenine dinucleotide - reduced  (cytoplasm)
   Genes: PFR01S_RS11280
   MetaNetX MNXR58251

11. L-histidinal:NAD+ oxidoreductase
   Water + L-Histidinal + Nicotinamide adenine dinucleotide => 2 proton + L-histidine + Nicotinamide adenine dinucleotide - reduced  (cytoplasm)
   Genes: PFR01S_RS11280
   MetaNetX MNXR59227

12. Histidase, EC 4.3.1.3
   L-histidine => Ammonium + Urocanate  (cytoplasm)
   Genes: PFR01S_RS00600
   MetaNetX MNXR83116

13. Urocanase, EC 4.2.1.49
   Water + Urocanate => 4-Imidazolone-5-propanoate  (cytoplasm)
   Genes: PFR01S_RS00595
   KEGG R02914; MetaNetX MNXR105150

14. Imidazolonepropionase, EC 3.5.2.7
   4-Imidazolone-5-propanoate + Water => N-Formimidoyl-L-glutamate + proton  (cytoplasm)
   Genes: PFR01S_RS00610
   Rhea 23663; KEGG R02288; MetaNetX MNXR100896

15. formimidoylglutamase, EC 3.5.3.8
   N-Formimidoyl-L-glutamate + Water + proton => Formamide + L-glutamate  (cytoplasm)
   Genes: PFR01S_RS00295
   MetaNetX MNXR33152

16. N-Formimino-L-glutamate iminohydrolase, EC 3.5.3.8
   N-Formimidoyl-L-glutamate + Water + proton <=> N-Formyl-L-glutamate + Ammonium  (cytoplasm)
   Genes: PFR01S_RS00580
   MetaNetX MNXR93753

17. Imidazole Acetaldeyde Dehydrogenase, EC 1.2.1.3
   Water + imidazole-4-acetaldehyde + Nicotinamide adenine dinucleotide => 2 proton + imidazol-4-ylacetate + Nicotinamide adenine dinucleotide - reduced  (cytoplasm)
   Genes: PFR01S_RS07310 or PFR01S_RS03045 or PFR01S_RS03455 or PFR01S_RS16285
   Rhea 31062; KEGG R04065; MetaNetX MNXR95745

18. iad[c] amidohydrolase, EC 3.5.1.4
   Water + Indole-3-acetamide => indole-3-acetate + Ammonium  (cytoplasm)
   Genes: PFR01S_RS02275 or PFR01S_RS15185 or PFR01S_RS19590 or PFR01S_RS04910
   MetaNetX MNXR81679

Genes: PFR01S_RS11285, PFR01S_RS01410, PFR01S_RS00295, PFR01S_RS00600, PFR01S_RS11280, PFR01S_RS08520, PFR01S_RS11275, PFR01S_RS17020, PFR01S_RS00380, PFR01S_RS00365, PFR01S_RS00360, PFR01S_RS07310, PFR01S_RS03045, PFR01S_RS03455, PFR01S_RS16285, PFR01S_RS02275, PFR01S_RS15185, PFR01S_RS19590, PFR01S_RS04910, PFR01S_RS00610, PFR01S_RS00580, PFR01S_RS00615, PFR01S_RS00685, PFR01S_RS00680, PFR01S_RS00375, PFR01S_RS00595